SRR22360834_bin.10 (ParkinsonLab/Chicken_microbiome): sucrose degradation IV (sucrose phosphorylase)
Organism: Candidatus Heritagella intestinalis
5 reactions and 1 gene.

reaction | equation | compartment | EC | gene rule | PMID
alpha-D-Glucose 1-phosphate 1,6-phosphomutase | Glucose-1-phosphate <-> D-glucose-6-phosphate | cytosol | 5.4.2.2, 2.7.5.1 | k141_26494_2805_4148 | -
D-Ribose 1,5-phosphomutase | Ribose 1-phosphate <-> ribose-5-phosphate | cytosol | 5.4.2.2, 2.7.5.1 | k141_26494_2805_4148 | -
alpha-D-Hexose 1-phosphate 1,6-phosphomutase | alpha-D-Hexose 1-phosphate <-> alpha-D-Hexose 6-phosphate | cytosol | 5.4.2.2, 2.7.5.1 | k141_26494_2805_4148 | -
alpha-D-glucose 1,6-phosphomutase | Glucose-1-phosphate <-> beta-D-Glucose 6-phosphate | cytosol | 5.4.2.2, 2.7.5.1 | k141_26494_2805_4148 | -
D-Ribose 1,5-phosphomutase | Ribose 1-phosphate <-> alpha-D-Ribose 5-phosphate | cytosol | 5.4.2.2, 2.7.5.1 | k141_26494_2805_4148 | -